A KEGG organism pathway
Organism: Bradyrhizobium brasilense CB627 (Prokaryotes > Bacteria > Alphaproteobacteria > Bradyrhizobium)
Projected from a reference pathway through KEGG orthologs, so not all of it need apply to this organism.

Reaction sequence 1
Step 1: D-Glucose 1-phosphate => dTDP-glucose. dTTP + D-Glucose 1-phosphate <=> Diphosphate + dTDP-glucose (R02328, EC 2.7.7.24). Catalysed by glucose-1-phosphate thymidylyltransferase: rfbA (QA636_29650).
Step 2: dTDP-glucose => dTDP-4-oxo-6-deoxy-D-glucose. dTDP-glucose <=> dTDP-4-oxo-6-deoxy-D-glucose + H2O (R06513, EC 4.2.1.46). Catalysed by dTDP-glucose 4,6-dehydratase: rfbB (QA636_29655).
Step 3: dTDP-4-oxo-6-deoxy-D-glucose <=> dTDP-4-dehydro-beta-L-rhamnose (R06514, EC 5.1.3.13). Catalysed by dTDP-4-dehydrorhamnose 3,5-epimerase: rfbC (QA636_08335), rfbC (QA636_29645).
Step 4: dTDP-4-dehydro-beta-L-rhamnose => dTDP-L-rhamnose. dTDP-L-rhamnose + NADP+ <=> dTDP-4-dehydro-beta-L-rhamnose + NADPH + H+ (R02777, EC 1.1.1.133). Catalysed by dTDP-4-dehydrorhamnose reductase: rfbD (QA636_29640).

Name of this pathway: Polyketide sugar unit biosynthesis - Bradyrhizobium brasilense CB627
KEGG pathway bbra00523
Class: Metabolism > Metabolism of terpenoids and polyketides

Modules complete in this genome
dTDP-L-Rha biosynthesis, Glc-1P => dTDP-L-Rha (M00793)
